GDP-L-fucose biosynthesis via de novo pathway in Ruegeria meonggei

Class: Nucleotide-sugar biosynthesis. Proteins placed by automatic annotation (unreviewed entries).

Sub-pathway: GDP-L-fucose from GDP-alpha-D-mannose
Step 2 of 2: GDP-L-fucose synthase (EC 1.1.1.271). Genes: fcl (RUM8411_01745, A0A1X6Z3L1)
  GDP-beta-L-fucose + NADP(+) = GDP-4-dehydro-alpha-D-rhamnose + NADPH + H(+) [RHEA:18885]
